One subsystem of EMBL GEMs Microvirga guangxiensis CGMCC 1 7666, a genome-scale metabolic model of Microvirga guangxiensis CGMCC 1 7666: 12 reactions and 18 genes.
The model file names no subsystems; reactions are grouped by the subsystem or pathway that their identifiers have in BiGG, VMH, KEGG or MetaCyc, so a group may be only a fragment of its pathway.

- Acetate + ATP <=> Acetyl phosphate + ADP in the cytosol. Acetate kinase (EC 2.7.2.15), encoded by WP_091127925.1 or WP_091135057.1.
- Acetyl-CoA + Phosphate <=> Acetyl phosphate + CoA in the cytosol. Phosphotransacetylase (EC 2.3.1.8), encoded by WP_091127928.1.
- Acetate + ATP + CoA => Acetyl-CoA + AMP + Diphosphate in the cytosol. Acetyl-CoA synthetase (EC 6.2.1.1), encoded by WP_091130520.1 or WP_091139767.1.
- Acetate + Succinyl-CoA <=> Acetyl-CoA + Succinate in the cytosol. Succinyl-CoA:acetate CoA transferase (EC 2.8.3.18), encoded by WP_091135904.1.
- Acetol + H+ + NADPH => (S)-Propane-1,2-diol + NADP+ in the cytosol. Aldose reductase (acetol), no gene assigned.
- Reduced glutathione + D-Lactaldehyde + NAD+ <=> H+ + (R)-S-Lactoylglutathione + NADH in the cytosol. D-Lactaldehyde NAD+ oxidoreductase (glutathione-formylating), encoded by WP_091133060.1 or WP_091137780.1.
- D-Lactate + NAD+ <=> H+ + NADH + Pyruvate in the cytosol. D-lactate dehydrogenase (EC 1.1.1.28), encoded by WP_091134611.1 or WP_091136514.1.
- CoA + Pyruvate => Acetyl-CoA + Formate in the cytosol. Pyruvate formate lyase (EC 2.3.1.54), encoded by WP_091129938.1 or (WP_091127938.1 and WP_091129938.1).
- H+ + Pyruvate => Acetaldehyde + CO2 in the cytosol. Pyruvate decarboxylase (EC 4.1.1.1), encoded by WP_091138092.1.
- Acetaldehyde + H+ + NADH => Ethanol + NAD+ in the cytosol. Alcohol dehydrogenase  reverse rxn  acetaldehyde   ethanol (EC 1.1.1.71), encoded by WP_091135191.1 or WP_091135405.1 or WP_091137806.1.
- Ethanol + NAD+ <=> Acetaldehyde + H+ + NADH in the cytosol. Alcohol dehydrogenase (ethanol) (EC 1.1.1.71), encoded by WP_091132078.1 or WP_091133060.1 or WP_091135191.1 or WP_091135405.1 or WP_091137806.1.
- H+ + Oxaloacetate => CO2 + Pyruvate in the cytosol. Oxaloacetate decarboxylase (EC 4.1.1.3), encoded by WP_091137308.1.

Genes: WP_091127925.1, WP_091135057.1, WP_091130520.1, WP_091139767.1, WP_091135191.1, WP_091135405.1, WP_091137806.1, WP_091132078.1, WP_091133060.1, WP_091137780.1, WP_091134611.1, WP_091136514.1, WP_091137308.1, WP_091129938.1, WP_091127938.1, WP_091127928.1, WP_091138092.1, WP_091135904.1

Subsystem: Pyruvate metabolism